Isomerases: intramolecular transferases (EC 5.4) in the metabolic network seed_Seed224308_1 of Bacillus subtilis (strain 168)

- chorismate hydroxymutase (rxn01258): chorismate <=> isochorismate [cytoplasm]. Genes: peg.3086 or peg.3205. EC 5.4.4.2
- 2-Phospho-D-glycerate 2,3-phosphomutase (rxn01106): (2R)-2-phosphoglycerate <=> (2R)-3-phosphoglycerate [cytoplasm]. Genes: peg.3397. EC 5.4.2.11, 5.4.2.12
- 2-deoxy-D-ribose 1-phosphate 1,5-phosphomutase (rxn01986): 2-deoxy-alpha-D-ribose 1-phosphate <=> 2-deoxy-D-ribose 5-phosphate [cytoplasm]. Genes: peg.2355. EC 5.4.2.7
- Chorismate pyruvatemutase (rxn01256): chorismate => prephenate [cytoplasm]. Genes: peg.2978 or peg.2273. EC 5.4.99.5
- D-Ribose 1,5-phosphomutase (rxn00778): alpha-D-ribose 1-phosphate + 2 H(+) <=> alpha-D-ribofuranose 5-phosphate [cytoplasm]. Genes: peg.2355. EC 5.4.2.7
- L-Lysine 2,3-aminomutase (rxn00321): L-lysine <=> (3S)-3,6-diaminohexanoate [cytoplasm]. Genes: peg.1973. EC 5.4.3.2
- beta-D-Glucose 1-phosphate 1,6-phosphomutase (rxn01967): beta-D-glucose 6-phosphate <=> beta-D-glucose 1-phosphate [cytoplasm]. Genes: peg.3461. EC 5.4.2.6
- D-mannose 6-phosphate 1,6-phosphomutase (rxn01329): alpha-D-mannose 1-phosphate <=> alpha-D-mannose 6-phosphate [cytoplasm]. Genes: peg.931. EC 5.4.2.8, 5.4.2.2
- D-Glucosamine 1-phosphate 1,6-phosphomutase (rxn01485): alpha-D-glucosamine 6-phosphate <=> alpha-D-glucosamine 1-phosphate [cytoplasm]. Genes: peg.177. EC 5.4.2.10
- (S)-4-Amino-5-oxopentanoate 4,5-aminomutase (rxn01629): (S)-4-amino-5-oxopentanoate <=> 5-aminolevulinate [cytoplasm]. Genes: peg.870 or peg.2815. EC 5.4.3.8
